UMP biosynthesis via de novo pathway in Aspergillus carbonarius ITEM 5010

Class: Pyrimidine metabolism. Proteins placed by automatic annotation (unreviewed entries).

Sub-pathway: (S)-dihydroorotate from bicarbonate
Step 2 of 3: aspartate carbamoyltransferase (EC 2.1.3.2); carbamoyl-phosphate synthase (glutamine-hydrolyzing) (EC 6.3.5.5); carbamoyl-phosphate synthase (ammonia) (EC 6.3.4.16); glutaminase (EC 3.5.1.2). Genes: ASPCADRAFT_39307 (A0A1R3S1S1)
  carbamoyl phosphate + L-aspartate = N-carbamoyl-L-aspartate + phosphate + H(+) [RHEA:20013]
  hydrogencarbonate + L-glutamine + 2 ATP + H2O = carbamoyl phosphate + L-glutamate + 2 ADP + phosphate + 2 H(+) [RHEA:18633]
  hydrogencarbonate + NH4(+) + 2 ATP = carbamoyl phosphate + 2 ADP + phosphate + 2 H(+) [RHEA:18029]
  L-glutamine + H2O = L-glutamate + NH4(+) [RHEA:15889]

Sub-pathway: orotate from (S)-dihydroorotate (quinone route)
Step 1 of 1: dihydroorotate dehydrogenase (quinone) (EC 1.3.5.2). Genes: ASPCADRAFT_203469 (A0A1R3RZ39)
  (S)-dihydroorotate + a quinone = orotate + a quinol [RHEA:30187]

Sub-pathway: UMP from orotate
Step 2 of 2: orotidine-5'-phosphate decarboxylase (EC 4.1.1.23). Genes: ASPCADRAFT_210262 (A0A1R3RD67)
  orotidine 5'-phosphate + H(+) = UMP + CO2 [RHEA:11596]

Not placed at a step:
Other members. Genes: ASPCADRAFT_410544 (A0A1R3R5Y5), ASPCADRAFT_207721 (A0A1R3RL86)
